Organism: Thiothrix eikelboomii. Proteins placed by automatic annotation (unreviewed entries).

Sub-pathway: S-adenosyl-L-methionine from L-methionine
Step 1 of 1: methionine adenosyltransferase (EC 2.5.1.6). Genes: metK (SAMN02745130_01219, A0A1T4W7Z2)
  L-methionine + ATP + H2O = S-adenosyl-L-methionine + phosphate + diphosphate [RHEA:21080]

Pathway: S-adenosyl-L-methionine biosynthesis (amino-acid biosynthesis) in Thiothrix eikelboomii.
